A KEGG organism pathway
Organism: Staphylococcus hsinchuensis (Prokaryotes > Bacteria > Bacilli > Staphylococcus)
Projected from a reference pathway through KEGG orthologs, so not all of it need apply to this organism.
Only part of this genome's gene assignments is listed here.

Reaction sequence 1 (genes listed for only part of it)
1) Phosphoenolpyruvate + D-Erythrose 4-phosphate => 2-Dehydro-3-deoxy-D-arabino-heptonate 7-phosphate. Reaction R01826.
2) 2-Dehydro-3-deoxy-D-arabino-heptonate 7-phosphate => 3-Dehydroquinate. 2-Dehydro-3-deoxy-D-arabino-heptonate 7-phosphate <=> 3-Dehydroquinate + Orthophosphate (R03083, EC 4.2.3.4). Catalysed by 3-dehydroquinate synthase: aroB (QQM35_08520).
3) 3-Dehydroquinate <=> 3-Dehydroshikimate. 3-Dehydroquinate <=> 3-Dehydroshikimate + H2O (R03084, EC 4.2.1.10). Catalysed by 3-dehydroquinate dehydratase I: aroD (QQM35_05670).
4) 3-Dehydroshikimate <=> Shikimate. Shikimate + NADP+ <=> 3-Dehydroshikimate + NADPH + H+ (R02413, EC 1.1.1.25). Catalysed by shikimate dehydrogenase: aroE (QQM35_09105).
5) Shikimate => Shikimate 3-phosphate. Reaction R02412.
6) Shikimate 3-phosphate <=> 5-O-(1-Carboxyvinyl)-3-phosphoshikimate. Phosphoenolpyruvate + Shikimate 3-phosphate <=> Orthophosphate + 5-O-(1-Carboxyvinyl)-3-phosphoshikimate (R03460, EC 2.5.1.19). Catalysed by 3-phosphoshikimate 1-carboxyvinyltransferase: aroA (QQM35_08515).
7) 5-O-(1-Carboxyvinyl)-3-phosphoshikimate => Chorismate. 5-O-(1-Carboxyvinyl)-3-phosphoshikimate <=> Chorismate + Orthophosphate (R01714, EC 4.2.3.5). Catalysed by chorismate synthase: aroC (QQM35_08525).

Reaction sequence 2 (genes listed for only part of it)
1) Chorismate => Anthranilate. Chorismate + Ammonia <=> Anthranilate + Pyruvate + H2O (R00985, EC 4.1.3.27). Catalysed by anthranilate synthase component II: QQM35_08070. Alternatively: Chorismate + L-Glutamine <=> Anthranilate + Pyruvate + L-Glutamate (R00986, EC 4.1.3.27). Catalysed by anthranilate synthase component II: QQM35_08070.
2) Anthranilate <=> N-(5-Phospho-D-ribosyl)anthranilate. Reaction R01073.
3) N-(5-Phospho-D-ribosyl)anthranilate <=> 1-(2-Carboxyphenylamino)-1-deoxy-D-ribulose 5-phosphate. Reaction R03509.
4) 1-(2-Carboxyphenylamino)-1-deoxy-D-ribulose 5-phosphate <=> Indoleglycerol phosphate. 1-(2-Carboxyphenylamino)-1-deoxy-D-ribulose 5-phosphate <=> Indoleglycerol phosphate + CO2 + H2O (R03508, EC 4.1.1.48). Catalysed by indole-3-glycerol phosphate synthase: trpC (QQM35_08080).
5) Indoleglycerol phosphate <=> L-Tryptophan. L-Serine + Indoleglycerol phosphate <=> L-Tryptophan + D-Glyceraldehyde 3-phosphate + H2O (R02722, EC 4.2.1.20). Catalysed by tryptophan synthase alpha chain: trpA (QQM35_08095).

Further reactions
  Phenylpyruvate <=> L-Phenylalanine. L-Phenylalanine + 2-Oxoglutarate <=> Phenylpyruvate + L-Glutamate (R00694, EC 2.6.1.9). Catalysed by histidinol-phosphate aminotransferase: hisC (QQM35_05280).
  3-(4-Hydroxyphenyl)pyruvate <=> L-Tyrosine. L-Tyrosine + 2-Oxoglutarate <=> 3-(4-Hydroxyphenyl)pyruvate + L-Glutamate (R00734, EC 2.6.1.9). Catalysed by histidinol-phosphate aminotransferase: hisC.
  Indoleglycerol phosphate <=> Indole. Indoleglycerol phosphate <=> Indole + D-Glyceraldehyde 3-phosphate (R02340, EC 4.2.1.20). Catalysed by tryptophan synthase alpha chain: trpA.
  Indole => L-Tryptophan. L-Serine + Indole <=> L-Tryptophan + H2O (R00674, EC 4.2.1.20). Catalysed by tryptophan synthase alpha chain: trpA.

The pathway described above: Phenylalanine, tyrosine and tryptophan biosynthesis - Staphylococcus hsinchuensis
KEGG pathway shsi00400
Class: Metabolism > Amino acid metabolism

Modules complete in this genome
  Shikimate pathway, phosphoenolpyruvate + erythrose-4P => chorismate (M00022)
  Tryptophan biosynthesis, chorismate => tryptophan (M00023)
